Organism: Bailinhaonella thermotolerans. Proteins placed by automatic annotation (unreviewed entries).

Sub-pathway: AMP from ADP
Step 1 of 1: adenylate kinase (EC 2.7.4.3). Genes: adk (D5H75_32030, A0A3A4A9F6)
  AMP + ATP = 2 ADP [RHEA:12973]

Sub-pathway: AMP from adenine
Step 1 of 1: adenine phosphoribosyltransferase (EC 2.4.2.7). Genes: apt (D5H75_05525, A0A3A4BRN4)
  AMP + diphosphate = 5-phospho-alpha-D-ribose 1-diphosphate + adenine [RHEA:16609]

Pathway: AMP biosynthesis via salvage pathway (purine metabolism) in Bailinhaonella thermotolerans.
